Organism: Lolium perenne
Source: MapMan bin assignment (PLAZA 5.0)

Genes assigned to this bin (1):
- V3.Lp_chr7_0.1G6698

MapMan bin: Protein biosynthesis > ribosome biogenesis > small ribosomal subunit (SSU) > SSU processome > pre-40S ribosomal subunit nuclear assembly > MPP10 module > assembly factor (Imp4)
Identifier: 17.1.3.2.1.1.2
Parent bin: Protein biosynthesis > ribosome biogenesis > small ribosomal subunit (SSU) > SSU processome > pre-40S ribosomal subunit nuclear assembly > MPP10 module
